# Integrated stress response (ISR) signaling pathway - Populus trichocarpa (black cottonwood)
KEGG pathway pop04156
Organism: Populus trichocarpa (black cottonwood) (Eukaryotes > Plants > Eudicots > Willow family)
The steps and any description are KEGG's general ones. This genome's genes are matched to them by orthology.
Class: Cellular Processes > Cell growth and death

Genes
  18108950: eukaryotic translation initiation factor 2 subunit beta [K03238]
  7465185: eukaryotic translation initiation factor 2 subunit beta [K03238]
  18098889: translation initiation factor eIF-2B subunit epsilon [K03240]
  7468369: uncharacterized protein LOC7468369 [K03680]
  7462782: uncharacterized protein LOC7462782 [K03754]
  7475407: uncharacterized protein LOC7475407 [K03754]
  7487011: uncharacterized protein LOC7487011 [K03754]
  7469680: heat shock 70 kDa protein, mitochondrial [K04043]
  7470787: heat shock 70 kDa protein, mitochondrial isoform X1 [K04043]
  18096818: chaperonin CPN60-like 2, mitochondrial [K04077; EC 5.6.1.7]
  18097124: chaperonin CPN60-2, mitochondrial isoform X1 [K04077; EC 5.6.1.7]
  18098223: ruBisCO large subunit-binding protein subunit alpha [K04077; EC 5.6.1.7]
  18105953: chaperonin 60 subunit alpha 2, chloroplastic isoform X1 [K04077; EC 5.6.1.7]
  7461344: chaperonin 60 subunit beta 2, chloroplastic [K04077; EC 5.6.1.7]
  7471193: chaperonin CPN60-2, mitochondrial [K04077; EC 5.6.1.7]
  7482225: chaperonin 60 subunit beta 4, chloroplastic [K04077; EC 5.6.1.7]
  7482777: chaperonin CPN60-2, mitochondrial [K04077; EC 5.6.1.7]
  7483228: chaperonin 60 subunit beta 2, chloroplastic [K04077; EC 5.6.1.7]
  7491161: ruBisCO large subunit-binding protein subunit alpha [K04077; EC 5.6.1.7]
  18105997: heat shock cognate protein 80 [K04079]
  18106465: heat shock protein 83 [K04079]
  7463634: heat shock cognate protein 80 [K04079]
  7471691: heat shock cognate protein 80 [K04079]
  7478686: heat shock protein 81-1 isoform X1 [K04079]
  7494528: LOW QUALITY PROTEIN: heat shock protein 83 [K04079]
  18098653: serine/threonine-protein phosphatase PP1 [K06269; EC 3.1.3.16]
  18100039: serine/threonine-protein phosphatase PP1 isoform X2 [K06269; EC 3.1.3.16]
  18101604: serine/threonine-protein phosphatase PP1 isozyme 3 isoform X2 [K06269; EC 3.1.3.16]
  7458113: serine/threonine-protein phosphatase PP1 isozyme 4 [K06269; EC 3.1.3.16]
  7465083: serine/threonine-protein phosphatase PP1 isozyme 2 [K06269; EC 3.1.3.16]
  7465940: serine/threonine-protein phosphatase PP1 isozyme 2 isoform X1 [K06269; EC 3.1.3.16]
  7468609: serine/threonine-protein phosphatase PP1 isozyme 1 isoform X1 [K06269; EC 3.1.3.16]
  7474621: serine/threonine-protein phosphatase PP1 [K06269; EC 3.1.3.16]
  7478936: serine/threonine-protein phosphatase PP1 isoform X2 [K06269; EC 3.1.3.16]
  7479289: serine/threonine-protein phosphatase PP1 isoform X2 [K06269; EC 3.1.3.16]
  7482623: uncharacterized protein LOC7482623 [K06269; EC 3.1.3.16]
  7487983: serine/threonine-protein phosphatase PP1 isozyme 4 [K06269; EC 3.1.3.16]
  7470764: serine/threonine-protein kinase TOR isoform X1 [K07203; EC 2.7.11.1]
  7478757: serine/threonine-protein kinase TOR isoform X1 [K07203; EC 2.7.11.1]
  7460425: regulatory-associated protein of TOR 1 isoform X1 [K07204]
  7484003: target of rapamycin complex subunit LST8 [K08266]
  127905709: autophagy-related protein 8f [K08341]
  18093979: autophagy-related protein 8f [K08341]
  18111239: autophagy-related protein 8B [K08341]
  7460490: autophagy-related protein 8i [K08341]
  7461702: autophagy-related protein 8f [K08341]
  7463622: autophagy-related protein 8B [K08341]
  7468504: autophagy-related protein 8C-like [K08341]
  7479209: autophagy-related protein 8f [K08341]
  7485871: autophagy-related protein 8i [K08341]
  7486817: autophagy-related protein 8f isoform X1 [K08341]
  7489899: autophagy-related protein 8C-like [K08341]
  7498225: autophagy-related protein 8i [K08341]
  18098591: lon protease homolog 1, mitochondrial isoform X1 [K08675; EC 3.4.21.53]
  7478901: lon protease homolog 1, mitochondrial [K08675; EC 3.4.21.53]
  7464284: luminal-binding protein 5 [K09490; EC 5.6.1.10]
  7465330: luminal-binding protein 5 [K09490; EC 5.6.1.10]
  7473268: luminal-binding protein 4 [K09490; EC 5.6.1.10]
  7477835: luminal-binding protein 5 [K09490; EC 5.6.1.10]
  7463097: telomere length regulation protein [K11137]
  Poptr_cpR014 (4929660): tRNA-Met [K14230]
  Poptr_cpR020 (4929674): tRNA-Met [K14230]
  trnI-CAU (4929716): tRNA-Ile [K14230]
  trnI-CAU (4929769): tRNA-Ile [K14230]
  7469590: eIF-2-alpha kinase GCN2 isoform X1 [K16196; EC 2.7.11.1]
  7456332: TELO2-interacting protein 1 [K20403]
  7482168: metalloendopeptidase OMA1, mitochondrial [K23010; EC 3.4.24.-]
